Nitrate reduction (assimilation) in Shewanella woodyi ATCC 51908

Class: Nitrogen metabolism. Proteins placed by automatic annotation (unreviewed entries).

Other members. Genes: Swoo_1875 (B1KPK6)
